EMBL GEMs Pseudarthrobacter sulfonivorans Ar51: Citric Acid Cycle
Organism: Pseudarthrobacter sulfonivorans Ar51
13 reactions and 16 genes.
The model file names no subsystems; reactions are grouped by the subsystem or pathway that their identifiers have in BiGG, VMH, KEGG or MetaCyc, so a group may be only a fragment of its pathway.

1. Oxoglutarate dehydrogenase (dihydrolipoamide S-succinyltransferase) (AKGDb), EC 2.3.1.61
   Coenzyme A + S Succinyldihydrolipoamide => Succinyl-CoA + Dihydrolipoamide  (cytosol)
   Genes: WP_058929350.1

2. Succinyl-CoA synthetase (ADP-forming) (SUCOAS), EC 6.2.1.5
   ATP + Coenzyme A + Succinate <=> ADP + Phosphate + Succinyl-CoA  (cytosol)
   Genes: WP_058929951.1 and WP_058929952.1

3. Fumarate reductase (FRD3), EC 1.3.99.1
   2-Demethylmenaquinol 8 + Fumarate => 2-Demethylmenaquinone 8 + Succinate  (cytosol)
   Genes: WP_056347273.1 and WP_058929684.1 and WP_058929685.1 and WP_082576094.1

4. Fumarase (FUM), EC 4.2.1.2
   Fumarate + H2O <=> L-Malate  (cytosol)
   Genes: WP_058929649.1

5. Malate dehydrogenase (ubiquinone 8 as acceptor) (MDH2)
   L-Malate + Ubiquinone-8 => Oxaloacetate + Ubiquinol-8  (cytosol)
   Genes: WP_058932068.1

6. Citrate synthase (CS), EC 2.3.3.3
   Acetyl-CoA + H2O + Oxaloacetate => Citrate + Coenzyme A + H+  (cytosol)
   Genes: WP_058929420.1 or WP_058931844.1

7. Aconitase (ACONT), EC 4.2.1.3
   Citrate <=> Isocitrate  (cytosol)
   Genes: WP_058929322.1

8. Isocitrate dehydrogenase (NADP) (ICDHyr), EC 1.1.1.42
   Isocitrate + Nicotinamide adenine dinucleotide phosphate <=> 2-Oxoglutarate + CO2 + Nicotinamide adenine dinucleotide phosphate - reduced  (cytosol)
   Genes: WP_058929712.1

9. 2 oxoglutarate decarboxylase (OXGDC), EC 4.1.1.71
   2-Oxoglutarate + H+ => CO2 + Succinic semialdehyde  (cytosol)
   Genes: WP_058931980.1

10. Citrate lyase (CITL), EC 4.1.3.6
   Citrate => Acetate + Oxaloacetate  (cytosol)
   Genes: WP_083510538.1

11. Malate dehydrogenase (menaquinone 8 as acceptor) (MDH3)
   L-Malate + Menaquinone 8 => Menaquinol 8 + Oxaloacetate  (cytosol)
   Genes: WP_058932068.1

12. Fumarate reductase (FRD2)
   Fumarate + Menaquinol 8 => Menaquinone 8 + Succinate  (cytosol)
   Genes: WP_056347273.1 and WP_058929684.1 and WP_058929685.1 and WP_082576094.1

13. Succinate dehydrogenase (SUCD1), EC 1.3.5.1
   Flavin adenine dinucleotide reduced + Fumarate => Flavin adenine dinucleotide oxidized + Succinate  (cytosol)
   Genes: WP_058928983.1 or (WP_056347273.1 and WP_058929684.1 and WP_058929685.1 and WP_082576094.1)